Organism: Quercus lobata
Source: MapMan bin assignment (PLAZA 5.0)

Genes assigned to this bin (10):
- IP5PII (myo-inositol polyphosphate 5-phosphatase 2)
- LOC115975503 (DNAse I-like superfamily protein)
- LOC115971917 (DNAse I-like superfamily protein)
- QL06p050015
- QL03p039098
- QL02p079289
- QL07p047012
- LOC115983944 (DNAse I-like superfamily protein)
- LOC115995316 (type IV inositol polyphosphate 5-phosphatase 7-like)
- QL07p046807

MapMan bin: Multi-process regulation > phosphatidylinositol and inositol phosphate system > degradation > 5-phosphatase activities > type-I inositol-polyphosphate 5-phosphatase
Identifier: 27.5.2.4.1
Parent bin: Multi-process regulation > phosphatidylinositol and inositol phosphate system > degradation > 5-phosphatase activities
